Glycine, serine and threonine metabolism - Staphylococcus lutrae
KEGG pathway slz00260
Organism: Staphylococcus lutrae (Prokaryotes > Bacteria > Bacilli > Staphylococcus)
The steps and any description are KEGG's general ones. This genome's genes are matched to them by orthology.
Class: Metabolism > Amino acid metabolism

Betaine biosynthesis, choline => betaine (module M00555, complete in this genome):
(1) Choline => Betaine aldehyde. Choline + Acceptor <=> Betaine aldehyde + Reduced acceptor (R01025, EC 1.1.99.1). Catalysed by choline dehydrogenase: B5P37_04800.
(2) Betaine aldehyde => Betaine. Betaine aldehyde + NAD+ + H2O <=> Betaine + NADH + 2 H+ (R02565, EC 1.2.1.8). Catalysed by betaine-aldehyde dehydrogenase: B5P37_04805. Alternatively: Betaine aldehyde + NADP+ + H2O <=> Betaine + NADPH + 2 H+ (R02566, EC 1.2.1.8). Catalysed by betaine-aldehyde dehydrogenase: B5P37_04805.

Glycine cleavage system (module M00621, complete in this genome):
(1) Glycine + Lipoylprotein <=> [Protein]-S8-aminomethyldihydrolipoyllysine + CO2 (R03425, EC 1.4.4.2). Catalysed by glycine cleavage system P protein (glycine dehydrogenase) subunit 1: B5P37_11725; glycine cleavage system P protein (glycine dehydrogenase) subunit 2: B5P37_11720.
(2) [Protein]-S8-aminomethyldihydrolipoyllysine + Tetrahydrofolate <=> Dihydrolipoylprotein + 5,10-Methylenetetrahydrofolate + Ammonia (R04125, EC 2.1.2.10). Catalysed by glycine cleavage system T protein (aminomethyltransferase): B5P37_00010.
(3) Dihydrolipoylprotein => Lipoylprotein. Dihydrolipoylprotein + NAD+ <=> Lipoylprotein + NADH + H+ (R03815, EC 1.8.1.4). Catalysed by dihydrolipoyl dehydrogenase: B5P37_11615, B5P37_05650, B5P37_09545.
(4) From the substrate of step 2: Glycine + Tetrahydrofolate => Ammonia + 5,10-Methylenetetrahydrofolate. Glycine + Tetrahydrofolate + NAD+ <=> 5,10-Methylenetetrahydrofolate + Ammonia + CO2 + NADH + H+ (R01221, EC 1.4.1.27). Catalysed by glycine cleavage system P protein (glycine dehydrogenase) subunit 1: B5P37_11725; glycine cleavage system P protein (glycine dehydrogenase) subunit 2: B5P37_11720; dihydrolipoyl dehydrogenase: B5P37_11615, B5P37_05650, B5P37_09545; glycine cleavage system T protein (aminomethyltransferase): B5P37_00010; glycine cleavage system H protein: B5P37_08475.

Threonine biosynthesis, aspartate => homoserine => threonine (module M00018, partly present):
(1) L-Aspartate => 4-Phospho-L-aspartate. Reaction R00480. No gene is listed for this step.
(2) 4-Phospho-L-aspartate => L-Aspartate 4-semialdehyde. L-Aspartate 4-semialdehyde + Orthophosphate + NADP+ <=> 4-Phospho-L-aspartate + NADPH + H+ (R02291, EC 1.2.1.11). Catalysed by aspartate-semialdehyde dehydrogenase: B5P37_11085.
(3) L-Aspartate 4-semialdehyde <=> L-Homoserine. L-Homoserine + NAD+ <=> L-Aspartate 4-semialdehyde + NADH + H+ (R01773, EC 1.1.1.3). Catalysed by homoserine dehydrogenase: B5P37_10850. Alternatively: L-Homoserine + NADP+ <=> L-Aspartate 4-semialdehyde + NADPH + H+ (R01775, EC 1.1.1.3). Catalysed by homoserine dehydrogenase: B5P37_10850.
(4) L-Homoserine => O-Phospho-L-homoserine. ATP + L-Homoserine <=> ADP + O-Phospho-L-homoserine (R01771, EC 2.7.1.39). Catalysed by homoserine kinase: B5P37_10860.
(5) O-Phospho-L-homoserine => L-Threonine. O-Phospho-L-homoserine + H2O <=> L-Threonine + Orthophosphate (R01466, EC 4.2.3.1). Catalysed by threonine synthase: B5P37_10855.

Further reactions:
Glycine <=> L-Serine. 5,10-Methylenetetrahydrofolate + Glycine + H2O <=> Tetrahydrofolate + L-Serine (R00945, EC 2.1.2.1). Catalysed by glycine hydroxymethyltransferase: B5P37_02575.
L-Serine => Pyruvate. L-Serine <=> Pyruvate + Ammonia (R00220, EC 4.3.1.17, 4.3.1.19). Catalysed by L-serine dehydratase: B5P37_04150, B5P37_04155, B5P37_10265, B5P37_10270; threonine dehydratase: B5P37_02295.
3-Phospho-D-glycerate <=> 3-Phosphonooxypyruvate. 3-Phospho-D-glycerate + NAD+ <=> 3-Phosphonooxypyruvate + NADH + H+ (R01513, EC 1.1.1.95). Catalysed by D-3-phosphoglycerate dehydrogenase / 2-oxoglutarate reductase: B5P37_00915.
L-Cystathionine <=> L-Cysteine. L-Cystathionine + H2O <=> L-Cysteine + Ammonia + 2-Oxobutanoate (R01001, EC 4.4.1.1). Catalysed by cystathionine gamma-lyase / homocysteine desulfhydrase: B5P37_06600.
L-2,4-Diaminobutanoate => 1,3-Diaminopropane. L-2,4-Diaminobutanoate <=> 1,3-Diaminopropane + CO2 (R07650, EC 4.1.1.86). Catalysed by L-2,4-diaminobutyrate decarboxylase: B5P37_05380.
Glycine <=> L-2-Amino-3-oxobutanoic acid. Acetyl-CoA + Glycine <=> CoA + L-2-Amino-3-oxobutanoic acid (R00371, EC 2.3.1.29). Catalysed by glycine C-acetyltransferase: B5P37_07180.
L-Threonine => 2-Oxobutanoate. L-Threonine <=> 2-Oxobutanoate + Ammonia (R00996, EC 4.3.1.19). Catalysed by threonine dehydratase: B5P37_02295.
L-Serine => L-Tryptophan. L-Serine + Indoleglycerol phosphate <=> L-Tryptophan + D-Glyceraldehyde 3-phosphate + H2O (R02722, EC 4.2.1.20). Catalysed by tryptophan synthase alpha chain: B5P37_04290; tryptophan synthase beta chain: B5P37_04295.
D-Glycerate => 2-Phospho-D-glycerate. D-Glycerate + ATP <=> 2-Phospho-D-glycerate + ADP (R08572, EC 2.7.1.165). Catalysed by glycerate 2-kinase: B5P37_04245, B5P37_08080.
2-Phospho-D-glycerate <=> 3-Phospho-D-glycerate (R01518, EC 5.4.2.12). Catalysed by 2,3-bisphosphoglycerate-independent phosphoglycerate mutase: B5P37_08280.

Modules complete in this genome:
Betaine biosynthesis, choline => betaine (M00555)
Glycine cleavage system (M00621)
